Clusters of the STRING functional association network
Organism: Microstroma glucosiphilum
Each line gives the genes, then the name.

BCV69DRAFT_288534, BCV69DRAFT_295407, BCV69DRAFT_300956, BCV69DRAFT_64705, BCV69DRAFT_300007, BCV69DRAFT_283204, BCV69DRAFT_312893, BCV69DRAFT_282403, BCV69DRAFT_298378, BCV69DRAFT_282622, BCV69DRAFT_293948, BCV69DRAFT_312050, BCV69DRAFT_281510, BCV69DRAFT_99142, BCV69DRAFT_248327, BCV69DRAFT_292592, BCV69DRAFT_280707, BCV69DRAFT_291802, BCV69DRAFT_11867, BCV69DRAFT_279587, BCV69DRAFT_279956, BCV69DRAFT_296079 -> Transcription export complex, and mRNA surveillance pathway
BCV69DRAFT_288534, BCV69DRAFT_295407, BCV69DRAFT_283204, BCV69DRAFT_282403, BCV69DRAFT_312050, BCV69DRAFT_281510, BCV69DRAFT_99142, BCV69DRAFT_291802, BCV69DRAFT_11867, BCV69DRAFT_279587, BCV69DRAFT_296079 -> Mixed, incl. Transcription export complex, and Nuclear cap binding complex
BCV69DRAFT_288534, BCV69DRAFT_283204, BCV69DRAFT_312050, BCV69DRAFT_281510, BCV69DRAFT_11867 -> Transcription export complex, and G-patch domain
BCV69DRAFT_295407, BCV69DRAFT_282403, BCV69DRAFT_99142, BCV69DRAFT_291802, BCV69DRAFT_279587 -> Nuclear cap binding complex, and Chromatin target of PRMT1 protein, C-terminal
BCV69DRAFT_300956, BCV69DRAFT_300007, BCV69DRAFT_312893, BCV69DRAFT_298378, BCV69DRAFT_248327, BCV69DRAFT_292592 -> Exon-exon junction complex, and PWI domain
BCV69DRAFT_252441, BCV69DRAFT_300615, BCV69DRAFT_313974, BCV69DRAFT_249756, BCV69DRAFT_236412, BCV69DRAFT_282089, BCV69DRAFT_297441, BCV69DRAFT_236399, BCV69DRAFT_232501, BCV69DRAFT_180132, BCV69DRAFT_298826, BCV69DRAFT_246023, BCV69DRAFT_296268, BCV69DRAFT_114192 -> RNA recognition motif, and K Homology domain, type 1
BCV69DRAFT_282089, BCV69DRAFT_297441, BCV69DRAFT_298826, BCV69DRAFT_246023, BCV69DRAFT_296268, BCV69DRAFT_114192 -> Mixed, incl. U2AF complex, and Regulation of protein import into nucleus
BCV69DRAFT_283949, BCV69DRAFT_294005, BCV69DRAFT_282209, BCV69DRAFT_281694, BCV69DRAFT_281890, BCV69DRAFT_281334, BCV69DRAFT_281571, BCV69DRAFT_275213, BCV69DRAFT_275262, BCV69DRAFT_280443, BCV69DRAFT_111923 -> Mixed, incl. RHO GTPases Activate NADPH Oxidases, and Regulation of alternative mRNA splicing, via spliceosome
BCV69DRAFT_281694, BCV69DRAFT_281890, BCV69DRAFT_281334, BCV69DRAFT_281571, BCV69DRAFT_275213, BCV69DRAFT_280443 -> Mixed, incl. Negative regulation of kinase activity, and Apoptotic process
BCV69DRAFT_283949, BCV69DRAFT_294005, BCV69DRAFT_282209, BCV69DRAFT_275262, BCV69DRAFT_111923 -> RHO GTPases Activate NADPH Oxidases, and Regulation of alternative mRNA splicing, via spliceosome
BCV69DRAFT_279226, BCV69DRAFT_240107, BCV69DRAFT_285341, BCV69DRAFT_301211, BCV69DRAFT_285050, BCV69DRAFT_234956, BCV69DRAFT_76167, BCV69DRAFT_284087, BCV69DRAFT_313635, BCV69DRAFT_232751, PAN2, BCV69DRAFT_277645, BCV69DRAFT_283271, BCV69DRAFT_259649, CLU1, BCV69DRAFT_299801, BCV69DRAFT_282803, BCV69DRAFT_248968, BCV69DRAFT_287368, PAN3, BCV69DRAFT_283324, LSM1, BCV69DRAFT_287173, BCV69DRAFT_286855, BCV69DRAFT_284175, BCV69DRAFT_311539, BCV69DRAFT_155575, BCV69DRAFT_250547, BCV69DRAFT_282664, BCV69DRAFT_162056, BCV69DRAFT_281866, BCV69DRAFT_281152, BCV69DRAFT_281227, BCV69DRAFT_297618, BCV69DRAFT_281480, BCV69DRAFT_245649, BCV69DRAFT_245114, BCV69DRAFT_266465, BCV69DRAFT_267435, BCV69DRAFT_280656, BCV69DRAFT_311116, BCV69DRAFT_280810, BCV69DRAFT_280272, BCV69DRAFT_114262, BCV69DRAFT_297264, BCV69DRAFT_275214, BCV69DRAFT_244399, BCV69DRAFT_279819, BCV69DRAFT_280736, BCV69DRAFT_244761, BCV69DRAFT_265549, BCV69DRAFT_281150, BCV69DRAFT_280162, BCV69DRAFT_115330, BCV69DRAFT_305459, BCV69DRAFT_292083 -> Mixed, incl. Ribonucleoprotein granule, and TP53 Regulates Transcription of Cell Cycle Genes
BCV69DRAFT_279226, BCV69DRAFT_240107, BCV69DRAFT_301211, BCV69DRAFT_284087, BCV69DRAFT_313635, PAN2, BCV69DRAFT_277645, BCV69DRAFT_283271, BCV69DRAFT_259649, CLU1, BCV69DRAFT_299801, BCV69DRAFT_248968, BCV69DRAFT_287368, PAN3, BCV69DRAFT_283324, BCV69DRAFT_287173, BCV69DRAFT_286855, BCV69DRAFT_155575, BCV69DRAFT_250547, BCV69DRAFT_282664, BCV69DRAFT_162056, BCV69DRAFT_281866, BCV69DRAFT_281152, BCV69DRAFT_281227, BCV69DRAFT_281480, BCV69DRAFT_245649, BCV69DRAFT_245114, BCV69DRAFT_280810, BCV69DRAFT_280272, BCV69DRAFT_114262, BCV69DRAFT_244399, BCV69DRAFT_280736, BCV69DRAFT_244761, BCV69DRAFT_281150, BCV69DRAFT_292083 -> Mixed, incl. TP53 Regulates Transcription of Cell Cycle Genes, and Activation of the mRNA upon binding of the cap-binding complex and eIFs, and subsequent binding to 43S
BCV69DRAFT_279226, BCV69DRAFT_301211, BCV69DRAFT_284087, BCV69DRAFT_313635, PAN2, BCV69DRAFT_283271, BCV69DRAFT_299801, BCV69DRAFT_248968, BCV69DRAFT_287368, PAN3, BCV69DRAFT_287173, BCV69DRAFT_286855, BCV69DRAFT_155575, BCV69DRAFT_250547, BCV69DRAFT_282664, BCV69DRAFT_281866, BCV69DRAFT_281152, BCV69DRAFT_281227, BCV69DRAFT_281480, BCV69DRAFT_245114, BCV69DRAFT_280810, BCV69DRAFT_280272, BCV69DRAFT_114262, BCV69DRAFT_280736, BCV69DRAFT_244761, BCV69DRAFT_281150, BCV69DRAFT_292083 -> Mixed, incl. TP53 Regulates Transcription of Cell Cycle Genes, and Eukaryotic translation initiation factor 4F complex
BCV69DRAFT_279226, BCV69DRAFT_284087, PAN2, BCV69DRAFT_283271, BCV69DRAFT_299801, PAN3, BCV69DRAFT_155575, BCV69DRAFT_281152, BCV69DRAFT_281227, BCV69DRAFT_281480, BCV69DRAFT_245114, BCV69DRAFT_280810, BCV69DRAFT_280272, BCV69DRAFT_280736, BCV69DRAFT_292083 -> Mixed, incl. Eukaryotic translation initiation factor 4F complex, and PAN complex
BCV69DRAFT_279226, BCV69DRAFT_155575, BCV69DRAFT_281152, BCV69DRAFT_245114, BCV69DRAFT_280272, BCV69DRAFT_280736, BCV69DRAFT_292083 -> Eukaryotic translation initiation factor 4F complex, and Translation initiation complex formation
BCV69DRAFT_301756, BCV69DRAFT_301589, BCV69DRAFT_242095, BCV69DRAFT_314466, BCV69DRAFT_285194, BCV69DRAFT_69130, BCV69DRAFT_284063, BCV69DRAFT_46651, BCV69DRAFT_284738, BCV69DRAFT_284570, BCV69DRAFT_284594, BCV69DRAFT_217230, BCV69DRAFT_283958, BCV69DRAFT_283126, BCV69DRAFT_206367, BCV69DRAFT_194058, BCV69DRAFT_304488, BCV69DRAFT_293543, BCV69DRAFT_186633, BCV69DRAFT_233165, BCV69DRAFT_251272, BCV69DRAFT_248829, BCV69DRAFT_281739, BCV69DRAFT_297538, BCV69DRAFT_296782, BCV69DRAFT_144804, BCV69DRAFT_305864, BCV69DRAFT_297012, BCV69DRAFT_281039, BCV69DRAFT_297107, BCV69DRAFT_254078, BCV69DRAFT_232692, BCV69DRAFT_16379 -> Mixed, incl. Transcription factor TFIIIC complex, and Zinc finger C2H2-type
BCV69DRAFT_301756, BCV69DRAFT_242095, BCV69DRAFT_285194, BCV69DRAFT_69130, BCV69DRAFT_284063, BCV69DRAFT_46651, BCV69DRAFT_284738, BCV69DRAFT_284570, BCV69DRAFT_284594, BCV69DRAFT_217230, BCV69DRAFT_283958, BCV69DRAFT_283126, BCV69DRAFT_206367, BCV69DRAFT_194058, BCV69DRAFT_186633, BCV69DRAFT_233165, BCV69DRAFT_251272, BCV69DRAFT_281739, BCV69DRAFT_297538, BCV69DRAFT_296782, BCV69DRAFT_144804, BCV69DRAFT_281039, BCV69DRAFT_297107, BCV69DRAFT_254078, BCV69DRAFT_232692, BCV69DRAFT_16379 -> Mixed, incl. Transcription factor TFIIIC complex, and Helix loop helix domain
BCV69DRAFT_248968, BCV69DRAFT_287368, BCV69DRAFT_286855, BCV69DRAFT_114262, BCV69DRAFT_244761 -> CCR4-NOT core complex
BCV69DRAFT_240107, BCV69DRAFT_277645, BCV69DRAFT_259649, CLU1, BCV69DRAFT_283324 -> Regulation of ER to Golgi vesicle-mediated transport, and Lupus La protein
BCV69DRAFT_301756, BCV69DRAFT_285194, BCV69DRAFT_69130, BCV69DRAFT_46651, BCV69DRAFT_284738, BCV69DRAFT_284570, BCV69DRAFT_284594, BCV69DRAFT_217230, BCV69DRAFT_283958, BCV69DRAFT_283126, BCV69DRAFT_206367, BCV69DRAFT_194058, BCV69DRAFT_233165, BCV69DRAFT_251272, BCV69DRAFT_297538, BCV69DRAFT_296782, BCV69DRAFT_254078, BCV69DRAFT_232692, BCV69DRAFT_16379 -> Mixed, incl. Transcription factor TFIIIC complex, and Conidium formation
BCV69DRAFT_285341, BCV69DRAFT_285050, BCV69DRAFT_234956, BCV69DRAFT_76167, BCV69DRAFT_232751, BCV69DRAFT_282803, LSM1, BCV69DRAFT_284175, BCV69DRAFT_311539, BCV69DRAFT_297618, BCV69DRAFT_266465, BCV69DRAFT_267435, BCV69DRAFT_280656, BCV69DRAFT_311116, BCV69DRAFT_297264, BCV69DRAFT_275214, BCV69DRAFT_279819, BCV69DRAFT_265549, BCV69DRAFT_280162, BCV69DRAFT_115330, BCV69DRAFT_305459 -> Mixed, incl. Methylguanosine-cap decapping, and Carboxyterminal post-translational modifications of tubulin
BCV69DRAFT_285341, BCV69DRAFT_285050, BCV69DRAFT_232751, BCV69DRAFT_282803, LSM1, BCV69DRAFT_284175, BCV69DRAFT_311539, BCV69DRAFT_297618, BCV69DRAFT_266465, BCV69DRAFT_280656, BCV69DRAFT_311116, BCV69DRAFT_297264, BCV69DRAFT_265549, BCV69DRAFT_280162, BCV69DRAFT_115330, BCV69DRAFT_305459 -> Mixed, incl. Methylguanosine-cap decapping, and Coenzyme A pyrophosphatase
BCV69DRAFT_285341, BCV69DRAFT_282803, LSM1, BCV69DRAFT_284175, BCV69DRAFT_297618, BCV69DRAFT_280656, BCV69DRAFT_311116, BCV69DRAFT_265549, BCV69DRAFT_280162, BCV69DRAFT_115330 -> Methylguanosine-cap decapping, and Stress granule assembly
BCV69DRAFT_285341, LSM1, BCV69DRAFT_297618, BCV69DRAFT_280656, BCV69DRAFT_115330 -> Methylguanosine-cap decapping
BCV69DRAFT_285194, BCV69DRAFT_46651, BCV69DRAFT_217230, BCV69DRAFT_283126, BCV69DRAFT_233165, BCV69DRAFT_251272, BCV69DRAFT_297538, BCV69DRAFT_16379 -> Mixed, incl. Conidium formation, and F-box-like
BCV69DRAFT_282701, BCV69DRAFT_282080, BCV69DRAFT_287544, BCV69DRAFT_281737, BCV69DRAFT_281030 -> Synthesis of diphthamide-EEF2
BCV69DRAFT_263159, BCV69DRAFT_213560, BCV69DRAFT_283911, BCV69DRAFT_241326, BCV69DRAFT_280361 -> RNAi effector complex, and Pericentric heterochromatin assembly
BCV69DRAFT_264045, BCV69DRAFT_273698, BCV69DRAFT_303935, BCV69DRAFT_250946, BCV69DRAFT_314458, BCV69DRAFT_283900, BCV69DRAFT_261166, BCV69DRAFT_32601, BCV69DRAFT_283515, BCV69DRAFT_285626, BCV69DRAFT_284138, BCV69DRAFT_206762, BCV69DRAFT_282055, BCV69DRAFT_269305, BCV69DRAFT_298274, BCV69DRAFT_281616, BCV69DRAFT_270565, BCV69DRAFT_248331, BCV69DRAFT_282346, BCV69DRAFT_281815, BCV69DRAFT_245988, BCV69DRAFT_281891, BCV69DRAFT_296932, BCV69DRAFT_201108, BCV69DRAFT_266165, BCV69DRAFT_245582, BCV69DRAFT_295943, BCV69DRAFT_295997, BCV69DRAFT_275444, BCV69DRAFT_244504, BCV69DRAFT_257017, BCV69DRAFT_279968 -> ABC-type transporter activity, and DNA photolyase
BCV69DRAFT_264045, BCV69DRAFT_273698, BCV69DRAFT_303935, BCV69DRAFT_250946, BCV69DRAFT_314458, BCV69DRAFT_261166, BCV69DRAFT_283515, BCV69DRAFT_285626, BCV69DRAFT_206762, BCV69DRAFT_298274, BCV69DRAFT_281616, BCV69DRAFT_270565, BCV69DRAFT_281815, BCV69DRAFT_245988, BCV69DRAFT_281891, BCV69DRAFT_296932, BCV69DRAFT_201108, BCV69DRAFT_266165, BCV69DRAFT_245582, BCV69DRAFT_295943, BCV69DRAFT_295997, BCV69DRAFT_275444, BCV69DRAFT_257017 -> ABC-type transporter activity
BCV69DRAFT_264045, BCV69DRAFT_273698, BCV69DRAFT_250946, BCV69DRAFT_314458, BCV69DRAFT_261166, BCV69DRAFT_283515, BCV69DRAFT_285626, BCV69DRAFT_206762, BCV69DRAFT_298274, BCV69DRAFT_281616, BCV69DRAFT_245988, BCV69DRAFT_296932, BCV69DRAFT_266165, BCV69DRAFT_245582, BCV69DRAFT_275444 -> ABC transporter transmembrane region, and ABC-2 type transporter
BCV69DRAFT_264045, BCV69DRAFT_250946, BCV69DRAFT_206762, BCV69DRAFT_281616, BCV69DRAFT_245988, BCV69DRAFT_245582 -> Type 1 protein exporter, and ABC transporter family G domain
BCV69DRAFT_261166, BCV69DRAFT_283515, BCV69DRAFT_285626, BCV69DRAFT_266165, BCV69DRAFT_275444 -> ABC-2 type transporter, and ABC transporter transmembrane region
BCV69DRAFT_303935, BCV69DRAFT_270565, BCV69DRAFT_281891, BCV69DRAFT_201108, BCV69DRAFT_295943, BCV69DRAFT_257017 -> Fatty acid synthase, and ABC transporter family G domain
BCV69DRAFT_283900, BCV69DRAFT_282055, BCV69DRAFT_269305, BCV69DRAFT_248331, BCV69DRAFT_282346 -> DNA photolyase, and Leucine-rich repeat domain superfamily
BCV69DRAFT_314661, BCV69DRAFT_285122, BCV69DRAFT_284039, BCV69DRAFT_59074, BCV69DRAFT_284596, BCV69DRAFT_270119, BCV69DRAFT_252638, BCV69DRAFT_283472, BCV69DRAFT_282645, BCV69DRAFT_282699, BCV69DRAFT_282893, BCV69DRAFT_282460, BCV69DRAFT_158620, BCV69DRAFT_287256, BCV69DRAFT_297796, BCV69DRAFT_277660, BCV69DRAFT_98987, BCV69DRAFT_292762, BCV69DRAFT_280788, BCV69DRAFT_311201, BCV69DRAFT_276399, BCV69DRAFT_281046, BCV69DRAFT_295907, BCV69DRAFT_3596, BCV69DRAFT_239294, BCV69DRAFT_254911, BCV69DRAFT_291961, BCV69DRAFT_279890 -> Mixed, incl. Outer kinetochore, and Gamma-tubulin complex
BCV69DRAFT_284039, BCV69DRAFT_59074, BCV69DRAFT_284596, BCV69DRAFT_270119, BCV69DRAFT_252638, BCV69DRAFT_282699, BCV69DRAFT_282460, BCV69DRAFT_158620, BCV69DRAFT_287256, BCV69DRAFT_297796, BCV69DRAFT_277660, BCV69DRAFT_292762, BCV69DRAFT_311201, BCV69DRAFT_276399, BCV69DRAFT_281046, BCV69DRAFT_3596, BCV69DRAFT_254911, BCV69DRAFT_279890 -> Mixed, incl. Gamma-tubulin complex, and PPR repeat
BCV69DRAFT_284039, BCV69DRAFT_270119, BCV69DRAFT_287256, BCV69DRAFT_297796, BCV69DRAFT_277660, BCV69DRAFT_292762, BCV69DRAFT_311201, BCV69DRAFT_276399, BCV69DRAFT_281046, BCV69DRAFT_3596, BCV69DRAFT_254911 -> Mixed, incl. Gamma-tubulin complex, and PPR repeat
BCV69DRAFT_270119, BCV69DRAFT_287256, BCV69DRAFT_311201, BCV69DRAFT_281046, BCV69DRAFT_254911 -> Gamma-tubulin complex, and Regulation of chromatin assembly
BCV69DRAFT_314661, BCV69DRAFT_282645, BCV69DRAFT_282893, BCV69DRAFT_239294, BCV69DRAFT_291961 -> Outer kinetochore
BCV69DRAFT_273137, BCV69DRAFT_284471, BCV69DRAFT_246062, BCV69DRAFT_275395, BCV69DRAFT_145485 -> Peptidyl-lysine monomethylation, and Cobalamin (Cbl, vitamin B12) transport and metabolism
